# Galactose metabolism - Corynebacterium kefirresidentii
KEGG pathway ckf00052
Organism: Corynebacterium kefirresidentii (Prokaryotes > Bacteria > Actinomycetota > Corynebacterium)
The steps and any description are KEGG's general ones. This genome's genes are matched to them by orthology.
Class: Metabolism > Carbohydrate metabolism

Galactose degradation, Leloir pathway, galactose => alpha-D-glucose-1P (module M00632, complete in this genome)
Step 1: D-Galactose <=> alpha-D-Galactose (R10619, EC 5.1.3.3). Catalysed by aldose 1-epimerase: I6I12_10025.
Step 2: alpha-D-Galactose => alpha-D-Galactose 1-phosphate. ATP + alpha-D-Galactose <=> ADP + alpha-D-Galactose 1-phosphate (R01092, EC 2.7.1.6). Catalysed by galactokinase: I6I12_04385, galK (I6I12_10005).
Step 3: alpha-D-Galactose 1-phosphate + UDP-glucose <=> UDP-alpha-D-galactose + D-Glucose 1-phosphate. UDP-glucose + alpha-D-Galactose 1-phosphate <=> D-Glucose 1-phosphate + UDP-alpha-D-galactose (R00955, EC 2.7.7.12). Catalysed by UDPglucose--hexose-1-phosphate uridylyltransferase: galT (I6I12_10010).
Step 4: UDP-alpha-D-galactose <=> UDP-glucose. UDP-glucose <=> UDP-alpha-D-galactose (R00291, EC 5.1.3.2). Catalysed by UDP-glucose 4-epimerase: galE (I6I12_05745).

Further reactions
UDP-alpha-D-galactose <=> UDP-alpha-D-galactofuranose (R00505, EC 5.4.99.9). Catalysed by UDP-galactopyranose mutase: glf (I6I12_01725).
D-Tagatose 6-phosphate <=> D-Tagatose 1,6-bisphosphate. D-Tagatose 6-phosphate + ATP <=> D-Tagatose 1,6-bisphosphate + ADP (R03236, EC 2.7.1.11). Catalysed by ATP-dependent phosphofructokinase / diphosphate-dependent phosphofructokinase: I6I12_07615.
alpha-D-Glucose <=> alpha-D-Glucose 6-phosphate. ATP + alpha-D-Glucose <=> ADP + alpha-D-Glucose 6-phosphate (R01786, EC 2.7.1.2). Catalysed by glucokinase: I6I12_04610.
Sucrose => D-Glucose + D-Fructose. Sucrose + H2O <=> D-Fructose + D-Glucose (R00801, EC 3.2.1.26). Catalysed by beta-fructofuranosidase: I6I12_08185, I6I12_10845.
Raffinose => Melibiose. Raffinose + H2O <=> Melibiose + D-Fructose (R02410, EC 3.2.1.26). Catalysed by beta-fructofuranosidase: I6I12_08185, I6I12_10845.
Stachyose => D-Gal alpha 1->6D-Gal alpha 1->6D-Glucose. Stachyose + H2O <=> D-Gal alpha 1->6D-Gal alpha 1->6D-Glucose + D-Fructose (R03635, EC 3.2.1.26). Catalysed by beta-fructofuranosidase: I6I12_08185, I6I12_10845.
D-Glucose 1-phosphate <=> UDP-glucose. UTP + D-Glucose 1-phosphate <=> Diphosphate + UDP-glucose (R00289, EC 2.7.7.9). Catalysed by UTP--glucose-1-phosphate uridylyltransferase: I6I12_08925.
D-Glucose 1-phosphate <=> alpha-D-Glucose 6-phosphate (R00959, EC 5.4.2.2). Catalysed by phosphoglucomutase: I6I12_03035.

Modules complete in this genome
Galactose degradation, Leloir pathway, galactose => alpha-D-glucose-1P (M00632)
UDP-Gal biosynthesis, Gal => UDP-Gal (M00554)
UDP-Galf biosynthesis, UDP-Glc => UDP-Galf (M01004)
